One subsystem of phaeogem Laminaria digitata MALE, a genome-scale metabolic model of Laminaria digitata: 5 reactions and 592 genes.

reaction | equation | compartment | EC | gene rule | PMID
ubiquitin conjugating enzyme | an [E1 ubiquitin-activating enzyme]-S-ubiquitinyl-L-cysteine + an [E2 ubiquitin-conjugating enzyme]-L-cysteine => an [E1 ubiquitin-activating enzyme]-L-cysteine + an [E2 ubiquitin-conjugating enzyme]-S-ubiquitinyl-L-cysteine | cytosol | - | (L_digitata_M_contig22938_1_1) or (L_digitata_M_contig23674_1_1) or (L_digitata_M_contig4820_2_2) or (L_digitata_M_contig5123_3_2) or (L_digitata_M_contig11333_1_1) or (L_digitata_M_contig96711_1_1) or (L_digitata_M_contig8837_1_2) or (L_digitata_M_contig5474_2_1) or (L_digitata_M_contig44463_1_1 and L_digitata_M_contig9319_1_1) or (L_digitata_M_contig60685_1_1) or (L_digitata_M_contig33288_3_1) or (L_digitata_M_contig13161_3_1) or (L_digitata_M_contig38152_1_1) or (L_digitata_M_contig65010_1_1) or (L_digitata_M_contig19973_1_1) or (L_digitata_M_contig10239_1_1 and L_digitata_M_contig19330_2_1) or (L_digitata_M_contig19175_1_1) or (L_digitata_M_contig89148_1_1) or (L_digitata_M_contig148925_1_1) or (L_digitata_M_contig122726_1_1) or (L_digitata_M_contig19330_2_1) or (L_digitata_M_contig31495_1_1) or (L_digitata_M_contig105462_1_1) or (L_digitata_M_contig27216_1_1) or (L_digitata_M_contig11684_1_1) or (L_digitata_M_contig6817_1_1) or (L_digitata_M_contig5747_1_3) or (L_digitata_M_contig56720_1_1) or (L_digitata_M_contig19330_1_1) or (L_digitata_M_contig100225_1_1 and L_digitata_M_contig96711_1_1) or (L_digitata_M_contig100225_1_1) or (L_digitata_M_contig116944_1_1 and L_digitata_M_contig31495_1_1 and L_digitata_M_contig13528_1_1 and L_digitata_M_contig50814_1_1 and L_digitata_M_contig19330_1_1) or (L_digitata_M_contig31015_1_1) or (L_digitata_M_contig40303_2_1) or (L_digitata_M_contig27677_1_1) or (L_digitata_M_contig47275_1_1) or (L_digitata_M_contig5747_1_3 and L_digitata_M_contig25740_1_1) or (L_digitata_M_contig96228_1_1) or (L_digitata_M_contig36899_1_1 and L_digitata_M_contig2602_1_9 and L_digitata_M_contig12021_2_1 and L_digitata_M_contig28386_2_1 and L_digitata_M_contig704_3_1 and L_digitata_M_contig704_2_1 and L_digitata_M_contig28386_1_1) or (L_digitata_M_contig2368_6_1) or (L_digitata_M_contig37506_3_1) or (L_digitata_M_contig121566_1_1 and L_digitata_M_contig66385_1_1 and L_digitata_M_contig3059_2_1 and L_digitata_M_contig66368_1_1) or (L_digitata_M_contig148925_1_1 and L_digitata_M_contig96228_1_1) or (L_digitata_M_contig34984_2_1) or (L_digitata_M_contig1578_1_1) or (L_digitata_M_contig44463_1_1) or (L_digitata_M_contig5747_1_3 and L_digitata_M_contig105462_1_1 and L_digitata_M_contig31015_1_1 and L_digitata_M_contig25740_1_1) or (L_digitata_M_contig13528_1_1) or (L_digitata_M_contig384_12_1) or (L_digitata_M_contig65293_1_1 and L_digitata_M_contig437_6_2 and L_digitata_M_contig93384_1_1 and L_digitata_M_contig82183_3_1) or (L_digitata_M_contig2667_1_1 and L_digitata_M_contig48432_1_1) or (L_digitata_M_contig1908_2_4) or (L_digitata_M_contig11728_2_1) or (L_digitata_M_contig116944_1_1) or (L_digitata_M_contig5916_1_1) or (L_digitata_M_contig5747_1_3 and L_digitata_M_contig105462_1_1 and L_digitata_M_contig25740_1_1) or (L_digitata_M_contig14260_1_1) or (L_digitata_M_contig10239_1_1) or (L_digitata_M_contig9319_1_1) or (L_digitata_M_contig89383_1_1) or (L_digitata_M_contig9238_1_1) | -
RXN-15559 | an [E2 ubiquitin-conjugating enzyme]-S-ubiquitinyl-L-cysteine + a [HECT-type E3 ubiquitin transferase]-L-cysteine => an [E2 ubiquitin-conjugating enzyme]-L-cysteine + a [HECT-type E3 ubiquitin transferase]-S-ubiquitinyl-L-cysteine | cytosol | - | (L_digitata_M_contig137_1_12) or (L_digitata_M_contig38581_2_1) or (L_digitata_M_contig43968_2_1 and L_digitata_M_contig16086_1_1) or (L_digitata_M_contig4176_2_1) or (L_digitata_M_contig30248_1_1) or (L_digitata_M_contig41084_1_1) or (L_digitata_M_contig575_2_1) or (L_digitata_M_contig28338_1_1) or (L_digitata_M_contig154679_1_1) or (L_digitata_M_contig21795_1_1) or (L_digitata_M_contig9458_1_2) or (L_digitata_M_contig22564_1_1) or (L_digitata_M_contig44793_2_1) or (L_digitata_M_contig27745_2_1 and L_digitata_M_contig27745_1_1) or (L_digitata_M_contig818_1_3) or (L_digitata_M_contig6711_3_3) or (L_digitata_M_contig21058_1_1) or (L_digitata_M_contig5189_2_1 and L_digitata_M_contig25845_3_1 and L_digitata_M_contig5189_3_1 and L_digitata_M_contig5189_4_1 and L_digitata_M_contig9013_1_1) or (L_digitata_M_contig35232_2_1 and L_digitata_M_contig48961_1_1) or (L_digitata_M_contig56339_1_1) or (L_digitata_M_contig6566_2_1) or (L_digitata_M_contig25384_1_1) or (L_digitata_M_contig26204_1_2) or (L_digitata_M_contig44039_1_1) or (L_digitata_M_contig13998_1_1) or (L_digitata_M_contig61920_1_1 and L_digitata_M_contig40383_1_1 and L_digitata_M_contig17010_1_1) or (L_digitata_M_contig19032_1_1) or (L_digitata_M_contig12218_1_1 and L_digitata_M_contig23356_1_1) or (L_digitata_M_contig16208_4_1) or (L_digitata_M_contig50534_1_1) or (L_digitata_M_contig88913_1_1) or (L_digitata_M_contig17709_1_1 and L_digitata_M_contig24244_1_1) or (L_digitata_M_contig16442_1_1) or (L_digitata_M_contig13930_1_1) or (L_digitata_M_contig13152_1_1) or (L_digitata_M_contig12833_3_1) or (L_digitata_M_contig16723_1_2 and L_digitata_M_contig28338_1_1 and L_digitata_M_contig30435_2_1) or (L_digitata_M_contig818_1_3 and L_digitata_M_contig6711_4_1) or (L_digitata_M_contig20609_1_1) or (L_digitata_M_contig45_9_1) or (L_digitata_M_contig48961_1_1) or (L_digitata_M_contig45519_2_1 and L_digitata_M_contig36727_1_1) or (L_digitata_M_contig1061_1_2) or (L_digitata_M_contig51381_1_1) or (L_digitata_M_contig29160_1_2) or (L_digitata_M_contig13122_1_1) or (L_digitata_M_contig4751_1_1) or (L_digitata_M_contig19707_1_1) or (L_digitata_M_contig3021_1_2) or (L_digitata_M_contig24502_1_1) or (L_digitata_M_contig6711_4_1) or (L_digitata_M_contig16086_1_1) or (L_digitata_M_contig42781_1_1) or (L_digitata_M_contig50534_2_1) or (L_digitata_M_contig71495_1_1 and L_digitata_M_contig44039_1_1) or (L_digitata_M_contig16201_2_1) or (L_digitata_M_contig31528_1_1 and L_digitata_M_contig54431_2_1 and L_digitata_M_contig111440_2_1) or (L_digitata_M_contig630_12_1) or (L_digitata_M_contig30435_2_1) or (L_digitata_M_contig31859_3_1) or (L_digitata_M_contig35232_2_1) or (L_digitata_M_contig43968_2_1) or (L_digitata_M_contig41691_1_1) or (L_digitata_M_contig49118_1_1) or (L_digitata_M_contig71495_1_1 and L_digitata_M_contig44039_1_1 and L_digitata_M_contig26204_1_2) or (L_digitata_M_contig14452_3_4 and L_digitata_M_contig142833_1_1 and L_digitata_M_contig25384_1_1) or (L_digitata_M_contig121566_1_1 and L_digitata_M_contig66385_1_1 and L_digitata_M_contig3059_2_1 and L_digitata_M_contig66368_1_1) or (L_digitata_M_contig43968_2_1 and L_digitata_M_contig16086_1_1 and L_digitata_M_contig41691_1_1) or (L_digitata_M_contig12616_1_1) or (L_digitata_M_contig21621_4_1) or (L_digitata_M_contig4637_1_1) or (L_digitata_M_contig2155_3_1) or (L_digitata_M_contig13933_2_1) or (L_digitata_M_contig142900_1_1 and L_digitata_M_contig85360_1_1 and L_digitata_M_contig36822_1_1 and L_digitata_M_contig111663_1_1 and L_digitata_M_contig49282_1_1) or (L_digitata_M_contig18857_1_1) or (L_digitata_M_contig4473_2_2) or (L_digitata_M_contig6704_2_2) or (L_digitata_M_contig16208_1_1 and L_digitata_M_contig10731_1_1) or (L_digitata_M_contig40076_1_1) or (L_digitata_M_contig11451_1_1) or (L_digitata_M_contig54431_2_1 and L_digitata_M_contig111440_2_1) or (L_digitata_M_contig80_1_2) or (L_digitata_M_contig24606_2_1 and L_digitata_M_contig50534_2_1 and L_digitata_M_contig50534_1_1) or (L_digitata_M_contig47135_1_1) or (L_digitata_M_contig53896_1_1 and L_digitata_M_contig12428_1_1) or (L_digitata_M_contig24122_1_1) or (L_digitata_M_contig13933_2_1 and L_digitata_M_contig16208_4_1) or (L_digitata_M_contig16396_2_1) or (L_digitata_M_contig27745_1_1) or (L_digitata_M_contig43383_1_1) or (L_digitata_M_contig12931_1_1) or (L_digitata_M_contig39934_1_1) or (L_digitata_M_contig10725_1_1) or (L_digitata_M_contig18665_1_1) or (L_digitata_M_contig24606_2_1) or (L_digitata_M_contig12428_2_1) or (L_digitata_M_contig336_1_1) or (L_digitata_M_contig32237_1_1) or (L_digitata_M_contig3021_2_1) or (L_digitata_M_contig17709_1_1) or (L_digitata_M_contig3021_3_1) or (L_digitata_M_contig20084_2_1) or (L_digitata_M_contig20084_1_1) or (L_digitata_M_contig137879_1_1) or (L_digitata_M_contig4751_1_1 and L_digitata_M_contig47135_1_1 and L_digitata_M_contig54867_1_1 and L_digitata_M_contig21053_1_1 and L_digitata_M_contig47135_4_1) or (L_digitata_M_contig25845_3_1) or (L_digitata_M_contig20084_4_1) or (L_digitata_M_contig12428_1_1) or (L_digitata_M_contig40345_1_1) or (L_digitata_M_contig16723_1_2 and L_digitata_M_contig28338_1_1) or (L_digitata_M_contig5284_1_1) or (L_digitata_M_contig21621_4_1 and L_digitata_M_contig12616_1_1) or (L_digitata_M_contig2530_4_2) or (L_digitata_M_contig9781_1_1) or (L_digitata_M_contig142833_1_1) or (L_digitata_M_contig1889_1_1) or (L_digitata_M_contig9028_2_1 and L_digitata_M_contig9028_1_1) or (L_digitata_M_contig6704_2_2 and L_digitata_M_contig16396_2_1) or (L_digitata_M_contig122196_1_1) or (L_digitata_M_contig50238_1_1 and L_digitata_M_contig43383_1_1 and L_digitata_M_contig51413_1_1) or (L_digitata_M_contig20860_1_2) or (L_digitata_M_contig27745_3_1 and L_digitata_M_contig49118_1_1 and L_digitata_M_contig26600_2_1) or (L_digitata_M_contig2155_2_1) or (L_digitata_M_contig18927_1_3) or (L_digitata_M_contig56984_1_1 and L_digitata_M_contig96485_1_1) or (L_digitata_M_contig22564_1_1 and L_digitata_M_contig22791_1_1) or (L_digitata_M_contig96485_1_1) or (L_digitata_M_contig9013_1_1) or (L_digitata_M_contig54431_2_1) or (L_digitata_M_contig5116_1_1) or (L_digitata_M_contig27745_3_1) or (L_digitata_M_contig36914_3_1) or (L_digitata_M_contig31528_1_1) or (L_digitata_M_contig12931_2_1) or (L_digitata_M_contig142833_1_1 and L_digitata_M_contig25384_1_1) or (L_digitata_M_contig71185_1_1) or (L_digitata_M_contig21053_1_1) or (L_digitata_M_contig137_1_12 and L_digitata_M_contig13930_1_1) or (L_digitata_M_contig24244_1_1) or (L_digitata_M_contig4876_1_1) or (L_digitata_M_contig21795_1_1 and L_digitata_M_contig21058_1_1) or (L_digitata_M_contig11557_1_1) or (L_digitata_M_contig20084_3_1 and L_digitata_M_contig20084_1_1 and L_digitata_M_contig818_1_3 and L_digitata_M_contig44793_2_1 and L_digitata_M_contig20084_2_1 and L_digitata_M_contig20084_4_1 and L_digitata_M_contig6711_4_1) or (L_digitata_M_contig16723_1_2 and L_digitata_M_contig55687_1_1 and L_digitata_M_contig49394_1_1 and L_digitata_M_contig28338_1_1 and L_digitata_M_contig4876_4_1 and L_digitata_M_contig49394_2_1 and L_digitata_M_contig30435_2_1) or (L_digitata_M_contig22564_1_1 and L_digitata_M_contig13152_1_1 and L_digitata_M_contig22791_1_1) or (L_digitata_M_contig16208_1_1) or (L_digitata_M_contig20084_3_1 and L_digitata_M_contig20084_4_1) or (L_digitata_M_contig29126_1_1) or (L_digitata_M_contig4176_1_1) or (L_digitata_M_contig39798_1_1) or (L_digitata_M_contig5189_2_1 and L_digitata_M_contig5189_4_1 and L_digitata_M_contig25845_3_1 and L_digitata_M_contig5189_3_1) or (L_digitata_M_contig41816_1_1) or (L_digitata_M_contig26507_1_1) or (L_digitata_M_contig16723_1_2) or (L_digitata_M_contig24122_4_1) or (L_digitata_M_contig24606_2_1 and L_digitata_M_contig50534_2_1) or (L_digitata_M_contig97721_1_1 and L_digitata_M_contig24502_1_1) or (L_digitata_M_contig18857_2_1) or (L_digitata_M_contig26525_1_1) or (L_digitata_M_contig62032_1_1) or (L_digitata_M_contig38581_1_1) or (L_digitata_M_contig18665_2_1) or (L_digitata_M_contig43968_1_1) or (L_digitata_M_contig71446_2_1) or (L_digitata_M_contig67380_1_1) or (L_digitata_M_contig84122_1_1) or (L_digitata_M_contig29126_2_1) or (L_digitata_M_contig575_5_1) or (L_digitata_M_contig51761_1_1) or (L_digitata_M_contig3415_1_1) or (L_digitata_M_contig101865_2_1) or (L_digitata_M_contig880_1_1) or (L_digitata_M_contig24244_2_1) or (L_digitata_M_contig46960_1_1) or (L_digitata_M_contig56534_1_1) or (L_digitata_M_contig3021_5_1) or (L_digitata_M_contig40623_2_1) or (L_digitata_M_contig24230_2_1) | -
RXN-15560 | a [HECT-type E3 ubiquitin transferase]-S-ubiquitinyl-L-cysteine + a [protein]-L-lysine => a [HECT-type E3 ubiquitin transferase]-L-cysteine + a [protein]-N6-monoubiquitinyl-L-lysine + H+ | cytosol | - | (L_digitata_M_contig6704_2_2 and L_digitata_M_contig16396_2_1) or (L_digitata_M_contig18665_1_1) or (L_digitata_M_contig24122_1_1) or (L_digitata_M_contig12931_1_1) or (L_digitata_M_contig336_1_1) or (L_digitata_M_contig24606_2_1) or (L_digitata_M_contig35232_2_1 and L_digitata_M_contig48961_1_1) or (L_digitata_M_contig13152_1_1) or (L_digitata_M_contig20084_3_1 and L_digitata_M_contig20084_4_1) or (L_digitata_M_contig16208_4_1) or (L_digitata_M_contig6566_2_1) or (L_digitata_M_contig9013_1_1) or (L_digitata_M_contig19707_1_1) or (L_digitata_M_contig142833_1_1 and L_digitata_M_contig25384_1_1) or (L_digitata_M_contig21053_1_1) or (L_digitata_M_contig19032_1_1) or (L_digitata_M_contig54431_2_1 and L_digitata_M_contig111440_2_1) or (L_digitata_M_contig30248_1_1) or (L_digitata_M_contig20084_2_1) or (L_digitata_M_contig43968_2_1 and L_digitata_M_contig16086_1_1) or (L_digitata_M_contig2155_2_1) or (L_digitata_M_contig6711_3_3) or (L_digitata_M_contig44793_2_1) or (L_digitata_M_contig2155_3_1) or (L_digitata_M_contig28338_1_1) or (L_digitata_M_contig21795_1_1 and L_digitata_M_contig21058_1_1) or (L_digitata_M_contig29126_1_1) or (L_digitata_M_contig137879_1_1) or (L_digitata_M_contig44039_1_1) or (L_digitata_M_contig137_1_12) or (L_digitata_M_contig4176_2_1) or (L_digitata_M_contig16208_1_1 and L_digitata_M_contig10731_1_1) or (L_digitata_M_contig4176_1_1) or (L_digitata_M_contig41084_1_1) or (L_digitata_M_contig10725_1_1) or (L_digitata_M_contig4637_1_1) or (L_digitata_M_contig48961_1_1) or (L_digitata_M_contig16442_1_1) or (L_digitata_M_contig24606_2_1 and L_digitata_M_contig50534_2_1 and L_digitata_M_contig50534_1_1) or (L_digitata_M_contig47135_1_1) or (L_digitata_M_contig122196_1_1) or (L_digitata_M_contig25384_1_1) or (L_digitata_M_contig6704_2_2) or (L_digitata_M_contig17709_1_1 and L_digitata_M_contig24244_1_1) or (L_digitata_M_contig16396_2_1) or (L_digitata_M_contig6711_4_1) or (L_digitata_M_contig818_1_3) or (L_digitata_M_contig56339_1_1) or (L_digitata_M_contig142900_1_1 and L_digitata_M_contig85360_1_1 and L_digitata_M_contig36822_1_1 and L_digitata_M_contig111663_1_1 and L_digitata_M_contig49282_1_1) or (L_digitata_M_contig39798_1_1) or (L_digitata_M_contig5189_2_1 and L_digitata_M_contig5189_4_1 and L_digitata_M_contig25845_3_1 and L_digitata_M_contig5189_3_1) or (L_digitata_M_contig12428_2_1) or (L_digitata_M_contig9458_1_2) or (L_digitata_M_contig18857_1_1) or (L_digitata_M_contig21795_1_1) or (L_digitata_M_contig16086_1_1) or (L_digitata_M_contig41816_1_1) or (L_digitata_M_contig12833_3_1) or (L_digitata_M_contig24502_1_1) or (L_digitata_M_contig27745_3_1 and L_digitata_M_contig49118_1_1 and L_digitata_M_contig26600_2_1) or (L_digitata_M_contig4751_1_1) or (L_digitata_M_contig154679_1_1) or (L_digitata_M_contig26507_1_1) or (L_digitata_M_contig142833_1_1) or (L_digitata_M_contig40345_1_1) or (L_digitata_M_contig3021_3_1) or (L_digitata_M_contig71185_1_1) or (L_digitata_M_contig20084_4_1) or (L_digitata_M_contig71495_1_1 and L_digitata_M_contig44039_1_1) or (L_digitata_M_contig11451_1_1) or (L_digitata_M_contig39934_1_1) or (L_digitata_M_contig53896_1_1 and L_digitata_M_contig12428_1_1) or (L_digitata_M_contig22564_1_1) or (L_digitata_M_contig13933_2_1) or (L_digitata_M_contig35232_2_1) or (L_digitata_M_contig16723_1_2) or (L_digitata_M_contig43383_1_1) or (L_digitata_M_contig16208_1_1) or (L_digitata_M_contig24122_4_1) or (L_digitata_M_contig54431_2_1) or (L_digitata_M_contig4473_2_2) or (L_digitata_M_contig27745_1_1) or (L_digitata_M_contig24606_2_1 and L_digitata_M_contig50534_2_1) or (L_digitata_M_contig21058_1_1) or (L_digitata_M_contig49118_1_1) or (L_digitata_M_contig13930_1_1) or (L_digitata_M_contig16723_1_2 and L_digitata_M_contig28338_1_1) or (L_digitata_M_contig16201_2_1) or (L_digitata_M_contig42781_1_1) or (L_digitata_M_contig31859_3_1) or (L_digitata_M_contig97721_1_1 and L_digitata_M_contig24502_1_1) or (L_digitata_M_contig31528_1_1) or (L_digitata_M_contig50534_2_1) or (L_digitata_M_contig31528_1_1 and L_digitata_M_contig54431_2_1 and L_digitata_M_contig111440_2_1) or (L_digitata_M_contig630_12_1) or (L_digitata_M_contig30435_2_1) or (L_digitata_M_contig43968_2_1) or (L_digitata_M_contig41691_1_1) or (L_digitata_M_contig71495_1_1 and L_digitata_M_contig44039_1_1 and L_digitata_M_contig26204_1_2) or (L_digitata_M_contig14452_3_4 and L_digitata_M_contig142833_1_1 and L_digitata_M_contig25384_1_1) or (L_digitata_M_contig38581_2_1) or (L_digitata_M_contig121566_1_1 and L_digitata_M_contig66385_1_1 and L_digitata_M_contig3059_2_1 and L_digitata_M_contig66368_1_1) or (L_digitata_M_contig43968_2_1 and L_digitata_M_contig16086_1_1 and L_digitata_M_contig41691_1_1) or (L_digitata_M_contig12616_1_1) or (L_digitata_M_contig21621_4_1) or (L_digitata_M_contig45_9_1) or (L_digitata_M_contig40076_1_1) or (L_digitata_M_contig80_1_2) or (L_digitata_M_contig13933_2_1 and L_digitata_M_contig16208_4_1) or (L_digitata_M_contig29160_1_2) or (L_digitata_M_contig45519_2_1 and L_digitata_M_contig36727_1_1) or (L_digitata_M_contig5189_2_1 and L_digitata_M_contig25845_3_1 and L_digitata_M_contig5189_3_1 and L_digitata_M_contig5189_4_1 and L_digitata_M_contig9013_1_1) or (L_digitata_M_contig26204_1_2) or (L_digitata_M_contig50534_1_1) or (L_digitata_M_contig575_2_1) or (L_digitata_M_contig3021_1_2) or (L_digitata_M_contig32237_1_1) or (L_digitata_M_contig3021_2_1) or (L_digitata_M_contig17709_1_1) or (L_digitata_M_contig818_1_3 and L_digitata_M_contig6711_4_1) or (L_digitata_M_contig20084_1_1) or (L_digitata_M_contig4751_1_1 and L_digitata_M_contig47135_1_1 and L_digitata_M_contig54867_1_1 and L_digitata_M_contig21053_1_1 and L_digitata_M_contig47135_4_1) or (L_digitata_M_contig25845_3_1) or (L_digitata_M_contig12428_1_1) or (L_digitata_M_contig5284_1_1) or (L_digitata_M_contig21621_4_1 and L_digitata_M_contig12616_1_1) or (L_digitata_M_contig2530_4_2) or (L_digitata_M_contig13122_1_1) or (L_digitata_M_contig9781_1_1) or (L_digitata_M_contig27745_2_1 and L_digitata_M_contig27745_1_1) or (L_digitata_M_contig13998_1_1) or (L_digitata_M_contig61920_1_1 and L_digitata_M_contig40383_1_1 and L_digitata_M_contig17010_1_1) or (L_digitata_M_contig12218_1_1 and L_digitata_M_contig23356_1_1) or (L_digitata_M_contig88913_1_1) or (L_digitata_M_contig5116_1_1) or (L_digitata_M_contig27745_3_1) or (L_digitata_M_contig36914_3_1) or (L_digitata_M_contig12931_2_1) or (L_digitata_M_contig22564_1_1 and L_digitata_M_contig22791_1_1) or (L_digitata_M_contig137_1_12 and L_digitata_M_contig13930_1_1) or (L_digitata_M_contig24244_1_1) or (L_digitata_M_contig4876_1_1) or (L_digitata_M_contig11557_1_1) or (L_digitata_M_contig20084_3_1 and L_digitata_M_contig20084_1_1 and L_digitata_M_contig818_1_3 and L_digitata_M_contig44793_2_1 and L_digitata_M_contig20084_2_1 and L_digitata_M_contig20084_4_1 and L_digitata_M_contig6711_4_1) or (L_digitata_M_contig16723_1_2 and L_digitata_M_contig55687_1_1 and L_digitata_M_contig49394_1_1 and L_digitata_M_contig28338_1_1 and L_digitata_M_contig4876_4_1 and L_digitata_M_contig49394_2_1 and L_digitata_M_contig30435_2_1) or (L_digitata_M_contig22564_1_1 and L_digitata_M_contig13152_1_1 and L_digitata_M_contig22791_1_1) or (L_digitata_M_contig16723_1_2 and L_digitata_M_contig28338_1_1 and L_digitata_M_contig30435_2_1) or (L_digitata_M_contig20609_1_1) or (L_digitata_M_contig1061_1_2) or (L_digitata_M_contig51381_1_1) or (L_digitata_M_contig1889_1_1) or (L_digitata_M_contig9028_2_1 and L_digitata_M_contig9028_1_1) or (L_digitata_M_contig50238_1_1 and L_digitata_M_contig43383_1_1 and L_digitata_M_contig51413_1_1) or (L_digitata_M_contig20860_1_2) or (L_digitata_M_contig18927_1_3) or (L_digitata_M_contig56984_1_1 and L_digitata_M_contig96485_1_1) or (L_digitata_M_contig96485_1_1) or (L_digitata_M_contig18857_2_1) or (L_digitata_M_contig26525_1_1) or (L_digitata_M_contig62032_1_1) or (L_digitata_M_contig38581_1_1) or (L_digitata_M_contig18665_2_1) or (L_digitata_M_contig71446_2_1) or (L_digitata_M_contig43968_1_1) or (L_digitata_M_contig67380_1_1) or (L_digitata_M_contig84122_1_1) or (L_digitata_M_contig29126_2_1) or (L_digitata_M_contig575_5_1) or (L_digitata_M_contig51761_1_1) or (L_digitata_M_contig3415_1_1) or (L_digitata_M_contig101865_2_1) or (L_digitata_M_contig880_1_1) or (L_digitata_M_contig24244_2_1) or (L_digitata_M_contig46960_1_1) or (L_digitata_M_contig56534_1_1) or (L_digitata_M_contig3021_5_1) or (L_digitata_M_contig40623_2_1) or (L_digitata_M_contig24230_2_1) | -
RXN-15561 | an [E2 ubiquitin-conjugating enzyme]-S-ubiquitinyl-L-cysteine + a [protein]-L-lysine => an [E2 ubiquitin-conjugating enzyme]-L-cysteine + a [protein]-N6-monoubiquitinyl-L-lysine + H+ | cytosol | - | (L_digitata_M_contig1572_1_1) or (L_digitata_M_contig33947_2_1) or (L_digitata_M_contig40364_1_1) or (L_digitata_M_contig17501_1_1 and L_digitata_M_contig66875_1_1) or (L_digitata_M_contig38492_1_1) or (L_digitata_M_contig10794_1_1) or (L_digitata_M_contig2946_2_1) or (L_digitata_M_contig34421_1_1) or (L_digitata_M_contig28594_1_1) or (L_digitata_M_contig1720_3_1 and L_digitata_M_contig1720_2_1 and L_digitata_M_contig15566_4_1 and L_digitata_M_contig1720_1_1) or (L_digitata_M_contig6067_1_1) or (L_digitata_M_contig64056_1_1) or (L_digitata_M_contig13945_1_3) or (L_digitata_M_contig2653_1_1) or (L_digitata_M_contig16767_3_1) or (L_digitata_M_contig5619_6_1) or (L_digitata_M_contig18906_1_1) or (L_digitata_M_contig11117_2_4) or (L_digitata_M_contig44554_2_1) or (L_digitata_M_contig2733_4_1) or (L_digitata_M_contig4284_3_5) or (L_digitata_M_contig26552_2_1 and L_digitata_M_contig89588_1_1) or (L_digitata_M_contig23120_2_1 and L_digitata_M_contig52497_1_1) or (L_digitata_M_contig51398_1_1) or (L_digitata_M_contig1331_2_1) or (L_digitata_M_contig6104_2_2) or (L_digitata_M_contig4501_3_1) or (L_digitata_M_contig1314_5_1) or (L_digitata_M_contig32868_2_1) or (L_digitata_M_contig10286_1_2) or (L_digitata_M_contig15566_1_1) or (L_digitata_M_contig3797_1_1) or (L_digitata_M_contig5225_1_1) or (L_digitata_M_contig46578_1_1) or (L_digitata_M_contig69_7_1) or (L_digitata_M_contig1335_2_1) or (L_digitata_M_contig23803_1_1) or (L_digitata_M_contig54781_1_1 and L_digitata_M_contig31927_1_1 and L_digitata_M_contig51277_1_1 and L_digitata_M_contig94803_1_1 and L_digitata_M_contig67663_1_1 and L_digitata_M_contig51277_2_1) or (L_digitata_M_contig59927_1_1) or (L_digitata_M_contig20183_1_1) or (L_digitata_M_contig88093_1_1) or (L_digitata_M_contig60241_1_1) or (L_digitata_M_contig117_8_1) or (L_digitata_M_contig3708_2_1) or (L_digitata_M_contig17014_1_1) or (L_digitata_M_contig6161_1_3) or (L_digitata_M_contig17651_1_1) or (L_digitata_M_contig437_1_1) or (L_digitata_M_contig11375_1_1) or (L_digitata_M_contig2733_3_1) or (L_digitata_M_contig3226_1_1) or (L_digitata_M_contig61094_1_1) or (L_digitata_M_contig14591_1_1) or (L_digitata_M_contig3440_6_1) or (L_digitata_M_contig1231_1_1) or (L_digitata_M_contig11053_2_1) or (L_digitata_M_contig6422_5_1) or (L_digitata_M_contig106375_1_1) or (L_digitata_M_contig14340_1_1) or (L_digitata_M_contig20185_2_1) or (L_digitata_M_contig5996_4_1) or (L_digitata_M_contig7811_3_1) or (L_digitata_M_contig15775_1_1) or (L_digitata_M_contig128_2_1) or (L_digitata_M_contig4465_2_1) or (L_digitata_M_contig53228_1_1) or (L_digitata_M_contig153978_1_1) or (L_digitata_M_contig22661_1_1) or (L_digitata_M_contig4394_3_1) or (L_digitata_M_contig26097_1_1 and L_digitata_M_contig27496_1_1) or (L_digitata_M_contig14639_1_1) or (L_digitata_M_contig22242_1_1) or (L_digitata_M_contig3226_1_1 and L_digitata_M_contig2669_1_3) or (L_digitata_M_contig1422_1_1) or (L_digitata_M_contig30592_1_1) or (L_digitata_M_contig31587_1_1) or (L_digitata_M_contig7902_1_1) or (L_digitata_M_contig11387_1_1) or (L_digitata_M_contig41654_1_1) or (L_digitata_M_contig12083_4_1) or (L_digitata_M_contig1972_3_1) or (L_digitata_M_contig29333_1_1) or (L_digitata_M_contig31485_2_1) or (L_digitata_M_contig19967_1_2) or (L_digitata_M_contig7935_2_2) or (L_digitata_M_contig20658_1_1) or (L_digitata_M_contig42551_1_1) or (L_digitata_M_contig15566_4_1 and L_digitata_M_contig1720_1_1) or (L_digitata_M_contig27788_1_1) or (L_digitata_M_contig34550_1_1) or (L_digitata_M_contig9739_2_1) or (L_digitata_M_contig22937_1_1) or (L_digitata_M_contig75239_1_1) or (L_digitata_M_contig18769_1_1) or (L_digitata_M_contig4801_1_1) or (L_digitata_M_contig8009_1_1) or (L_digitata_M_contig6231_4_1) or (L_digitata_M_contig109248_1_1) or (L_digitata_M_contig33785_1_2 and L_digitata_M_contig22457_1_1) or (L_digitata_M_contig1677_3_1) or (L_digitata_M_contig12979_1_1) or (L_digitata_M_contig51161_1_1) or (L_digitata_M_contig32343_1_1) or (L_digitata_M_contig51682_1_1) or (L_digitata_M_contig58050_1_1) or (L_digitata_M_contig1867_4_1) or (L_digitata_M_contig6169_3_1) or (L_digitata_M_contig89588_1_1) or (L_digitata_M_contig33928_1_1) or (L_digitata_M_contig128_9_1 and L_digitata_M_contig28594_1_1 and L_digitata_M_contig128_2_1) or (L_digitata_M_contig93588_1_1) or (L_digitata_M_contig64532_1_1 and L_digitata_M_contig17014_1_1) or (L_digitata_M_contig71265_1_1 and L_digitata_M_contig13666_1_2 and L_digitata_M_contig39621_1_1 and L_digitata_M_contig22363_1_1 and L_digitata_M_contig14267_2_1 and L_digitata_M_contig39081_1_1 and L_digitata_M_contig13666_2_1 and L_digitata_M_contig71346_1_1 and L_digitata_M_contig41545_1_1 and L_digitata_M_contig4058_3_1 and L_digitata_M_contig15195_1_1 and L_digitata_M_contig18313_1_1) or (L_digitata_M_contig26967_2_1) or (L_digitata_M_contig66449_1_1 and L_digitata_M_contig106375_1_1) or (L_digitata_M_contig27788_1_1 and L_digitata_M_contig14340_1_1) or (L_digitata_M_contig23120_1_1) or (L_digitata_M_contig3440_6_1 and L_digitata_M_contig24987_1_1 and L_digitata_M_contig17208_1_1) or (L_digitata_M_contig63424_2_1 and L_digitata_M_contig19317_1_1 and L_digitata_M_contig63424_1_1 and L_digitata_M_contig46578_1_1) or (L_digitata_M_contig21475_1_2 and L_digitata_M_contig48274_1_1) or (L_digitata_M_contig39604_2_1) or (L_digitata_M_contig1572_1_1 and L_digitata_M_contig34421_1_1 and L_digitata_M_contig32868_2_1 and L_digitata_M_contig32440_1_1) or (L_digitata_M_contig30037_1_1 and L_digitata_M_contig57830_1_1) or (L_digitata_M_contig61094_1_1 and L_digitata_M_contig7263_3_1) or (L_digitata_M_contig12729_2_1) or (L_digitata_M_contig2240_3_1) or (L_digitata_M_contig143403_1_1 and L_digitata_M_contig95714_1_1 and L_digitata_M_contig150304_1_1 and L_digitata_M_contig38492_1_1) or (L_digitata_M_contig34835_1_1 and L_digitata_M_contig41654_1_1 and L_digitata_M_contig47068_1_1 and L_digitata_M_contig8772_1_1) or (L_digitata_M_contig94515_1_1) or (L_digitata_M_contig5849_2_1) or (L_digitata_M_contig1677_3_1 and L_digitata_M_contig12979_1_1) or (L_digitata_M_contig27496_1_1) or (L_digitata_M_contig6105_1_1) or (L_digitata_M_contig2105_5_1) or (L_digitata_M_contig18906_1_1 and L_digitata_M_contig15432_1_1) or (L_digitata_M_contig54781_1_1) or (L_digitata_M_contig20658_1_1 and L_digitata_M_contig15775_1_1) or (L_digitata_M_contig827_2_1) or (L_digitata_M_contig51277_2_1) or (L_digitata_M_contig34123_1_1) or (L_digitata_M_contig113416_2_1) or (L_digitata_M_contig66449_1_1) or (L_digitata_M_contig9034_1_1) or (L_digitata_M_contig2470_2_1) or (L_digitata_M_contig28595_1_1) or (L_digitata_M_contig18927_1_3 and L_digitata_M_contig2711_1_1 and L_digitata_M_contig5284_1_1) or (L_digitata_M_contig18498_1_1) or (L_digitata_M_contig57830_1_1) or (L_digitata_M_contig94803_1_1) or (L_digitata_M_contig24987_1_1) or (L_digitata_M_contig63424_2_1 and L_digitata_M_contig19317_1_1 and L_digitata_M_contig63424_1_1) or (L_digitata_M_contig2540_1_1) or (L_digitata_M_contig24079_3_1) or (L_digitata_M_contig42928_2_1 and L_digitata_M_contig42928_1_1) or (L_digitata_M_contig8772_1_1) or (L_digitata_M_contig69_7_1 and L_digitata_M_contig17522_1_1) or (L_digitata_M_contig65891_1_1) or (L_digitata_M_contig63982_1_1) or (L_digitata_M_contig55550_1_1) or (L_digitata_M_contig32440_1_1) or (L_digitata_M_contig8284_1_1) or (L_digitata_M_contig7011_1_1) or (L_digitata_M_contig818_3_1) or (L_digitata_M_contig3327_2_1) or (L_digitata_M_contig24356_1_2) or (L_digitata_M_contig22661_2_1) or (L_digitata_M_contig22457_1_1) or (L_digitata_M_contig1252_1_1) or (L_digitata_M_contig1422_1_5) or (L_digitata_M_contig15953_1_1) or (L_digitata_M_contig34123_5_1) or (L_digitata_M_contig5051_6_1) or (L_digitata_M_contig3057_1_1 and L_digitata_M_contig1314_5_1) or (L_digitata_M_contig71630_1_1) or (L_digitata_M_contig3667_1_1) or (L_digitata_M_contig17208_1_1) or (L_digitata_M_contig18498_1_1 and L_digitata_M_contig800_1_1 and L_digitata_M_contig24079_3_1) or (L_digitata_M_contig31156_1_1 and L_digitata_M_contig75239_1_1) or (L_digitata_M_contig3327_5_1 and L_digitata_M_contig3327_6_1) or (L_digitata_M_contig13640_2_1) or (L_digitata_M_contig18346_1_1) or (L_digitata_M_contig128_9_1 and L_digitata_M_contig28594_1_1) or (L_digitata_M_contig3468_1_4) or (L_digitata_M_contig26097_1_1) or (L_digitata_M_contig136_18_1) or (L_digitata_M_contig37935_1_1) or (L_digitata_M_contig4431_6_1 and L_digitata_M_contig27167_1_1) or (L_digitata_M_contig10330_2_1) or (L_digitata_M_contig37168_3_1) or (L_digitata_M_contig18340_1_1) or (L_digitata_M_contig36468_3_1 and L_digitata_M_contig44554_2_1) or (L_digitata_M_contig9432_6_1 and L_digitata_M_contig9088_1_1) or (L_digitata_M_contig10898_2_1) or (L_digitata_M_contig46615_1_1) or (L_digitata_M_contig29775_2_1) or (L_digitata_M_contig13666_1_2 and L_digitata_M_contig13666_2_1 and L_digitata_M_contig18313_1_1) or (L_digitata_M_contig64532_1_1) or (L_digitata_M_contig6067_5_1) or (L_digitata_M_contig23803_1_1 and L_digitata_M_contig10040_1_1) or (L_digitata_M_contig128_9_1) or (L_digitata_M_contig10033_1_1) or (L_digitata_M_contig5619_6_1 and L_digitata_M_contig61251_1_1) or (L_digitata_M_contig33928_1_1 and L_digitata_M_contig15566_1_1) or (L_digitata_M_contig22661_3_1 and L_digitata_M_contig22661_1_1 and L_digitata_M_contig12288_1_1 and L_digitata_M_contig22661_2_1 and L_digitata_M_contig6422_6_1 and L_digitata_M_contig12288_2_1 and L_digitata_M_contig6422_5_1) or (L_digitata_M_contig32763_1_1) or (L_digitata_M_contig6620_1_2) or (L_digitata_M_contig20183_1_1 and L_digitata_M_contig19505_1_1) or (L_digitata_M_contig57569_2_1 and L_digitata_M_contig28740_1_1) or (L_digitata_M_contig65249_1_1) or (L_digitata_M_contig2946_1_1) or (L_digitata_M_contig63982_1_1 and L_digitata_M_contig93588_1_1) or (L_digitata_M_contig14772_1_1 and L_digitata_M_contig8484_2_1) or (L_digitata_M_contig31927_1_1 and L_digitata_M_contig54781_1_1 and L_digitata_M_contig67663_1_1) or (L_digitata_M_contig23120_2_1 and L_digitata_M_contig52497_1_1 and L_digitata_M_contig23120_1_1) or (L_digitata_M_contig2946_5_1) or (L_digitata_M_contig104691_1_1) or (L_digitata_M_contig6422_5_1 and L_digitata_M_contig6422_6_1 and L_digitata_M_contig22661_3_1 and L_digitata_M_contig22661_2_1) or (L_digitata_M_contig32238_1_1) or (L_digitata_M_contig51606_1_1) or (L_digitata_M_contig5723_1_1) or (L_digitata_M_contig6067_3_1 and L_digitata_M_contig6067_4_1) or (L_digitata_M_contig29570_1_1) or (L_digitata_M_contig10645_1_1) or (L_digitata_M_contig11673_1_1) or (L_digitata_M_contig1206_6_1) or (L_digitata_M_contig12288_2_1) or (L_digitata_M_contig34835_1_1) or (L_digitata_M_contig8009_3_1) or (L_digitata_M_contig13668_1_1) or (L_digitata_M_contig47068_1_1) or (L_digitata_M_contig22661_3_1 and L_digitata_M_contig6422_6_1) or (L_digitata_M_contig24870_2_1 and L_digitata_M_contig22225_1_1) or (L_digitata_M_contig5284_1_1) or (L_digitata_M_contig69_3_1) or (L_digitata_M_contig147410_1_1 and L_digitata_M_contig141260_1_1) or (L_digitata_M_contig11149_7_1) or (L_digitata_M_contig100900_1_1) or (L_digitata_M_contig40593_2_1 and L_digitata_M_contig51683_1_1) or (L_digitata_M_contig50051_1_1) or (L_digitata_M_contig10645_1_1 and L_digitata_M_contig108324_1_1) or (L_digitata_M_contig120608_1_1) or (L_digitata_M_contig99002_1_1 and L_digitata_M_contig149425_2_1) or (L_digitata_M_contig21176_1_1) or (L_digitata_M_contig6721_1_2) or (L_digitata_M_contig38460_2_1) or (L_digitata_M_contig229_1_1) or (L_digitata_M_contig74908_2_1) or (L_digitata_M_contig63424_1_1) or (L_digitata_M_contig13581_1_1) or (L_digitata_M_contig13640_2_1 and L_digitata_M_contig7935_2_2) or (L_digitata_M_contig22575_1_1) or (L_digitata_M_contig151657_1_1 and L_digitata_M_contig8284_1_1 and L_digitata_M_contig19713_2_1) or (L_digitata_M_contig67663_1_1) or (L_digitata_M_contig34123_1_1 and L_digitata_M_contig1422_1_5) or (L_digitata_M_contig3414_1_1) or (L_digitata_M_contig143403_1_1 and L_digitata_M_contig95714_1_1 and L_digitata_M_contig150304_1_1) or (L_digitata_M_contig19505_1_1) or (L_digitata_M_contig10040_1_1) or (L_digitata_M_contig93233_1_1) or (L_digitata_M_contig9432_6_1) or (L_digitata_M_contig22272_2_1 and L_digitata_M_contig12053_1_1) or (L_digitata_M_contig24035_1_1) or (L_digitata_M_contig11503_1_1) or (L_digitata_M_contig12953_1_1) or (L_digitata_M_contig9088_1_1) or (L_digitata_M_contig22043_1_1) or (L_digitata_M_contig52583_1_1) or (L_digitata_M_contig112887_1_1) or (L_digitata_M_contig23238_1_1) or (L_digitata_M_contig2698_2_1) or (L_digitata_M_contig98545_1_1) or (L_digitata_M_contig22927_1_1) or (L_digitata_M_contig39798_1_1) or (L_digitata_M_contig7534_1_1) or (L_digitata_M_contig48497_1_1) or (L_digitata_M_contig68949_3_1) or (L_digitata_M_contig96334_1_1) or (L_digitata_M_contig67133_3_1) or (L_digitata_M_contig14342_1_1) or (L_digitata_M_contig37932_1_1) or (L_digitata_M_contig42946_1_1) or (L_digitata_M_contig2946_3_1) or (L_digitata_M_contig1483_1_1) or (L_digitata_M_contig7563_2_1) or (L_digitata_M_contig11010_1_1) or (L_digitata_M_contig71516_1_1) or (L_digitata_M_contig10474_1_1) or (L_digitata_M_contig1256_8_1) or (L_digitata_M_contig12587_1_1) or (L_digitata_M_contig7876_1_1) or (L_digitata_M_contig6169_2_1) or (L_digitata_M_contig106527_1_1) or (L_digitata_M_contig8009_2_1) or (L_digitata_M_contig38990_1_1) or (L_digitata_M_contig8313_2_1) or (L_digitata_M_contig58511_1_1) or (L_digitata_M_contig9709_2_1) or (L_digitata_M_contig51161_2_1) or (L_digitata_M_contig1331_5_1) or (L_digitata_M_contig71533_1_1) or (L_digitata_M_contig21675_2_1) or (L_digitata_M_contig34092_1_1) or (L_digitata_M_contig17645_5_1) or (L_digitata_M_contig6169_1_1) or (L_digitata_M_contig3997_2_1) or (L_digitata_M_contig112050_1_1) or (L_digitata_M_contig78199_1_1) or (L_digitata_M_contig125065_1_1) or (L_digitata_M_contig18346_2_1) | -
UBIQUITIN--PROTEIN-LIGASE-RXN | ATP + an [E1 ubiquitin-activating enzyme]-L-cysteine + a [ubiquitin] C-terminal glycine => an [E1 ubiquitin-activating enzyme]-S-ubiquitinyl-L-cysteine + AMP + diphosphate | cytosol | - | (L_digitata_M_contig57740_2_1) or (L_digitata_M_contig25035_1_1) or (L_digitata_M_contig36953_2_1) or (L_digitata_M_contig13693_1_1 and L_digitata_M_contig13693_2_1) or (L_digitata_M_contig3651_1_2) or (L_digitata_M_contig10545_2_1) or (L_digitata_M_contig13542_1_1) or (L_digitata_M_contig19330_2_1) or (L_digitata_M_contig1816_6_1) or (L_digitata_M_contig19330_1_1) or (L_digitata_M_contig43999_2_1) or (L_digitata_M_contig997_1_1) or (L_digitata_M_contig9205_7_1) or (L_digitata_M_contig64013_1_1 and L_digitata_M_contig50584_1_1 and L_digitata_M_contig120999_1_1) or (L_digitata_M_contig124268_1_1 and L_digitata_M_contig91391_1_1) or (L_digitata_M_contig917_1_1) or (L_digitata_M_contig10239_1_1) or (L_digitata_M_contig66268_1_1) or (L_digitata_M_contig13693_2_1) or (L_digitata_M_contig32696_3_1) or (L_digitata_M_contig10545_2_1 and L_digitata_M_contig53668_1_1) or (L_digitata_M_contig9205_3_1) or (L_digitata_M_contig58593_2_1) or (L_digitata_M_contig71636_1_1 and L_digitata_M_contig120999_1_1 and L_digitata_M_contig32696_1_1 and L_digitata_M_contig23222_1_1 and L_digitata_M_contig64013_1_1 and L_digitata_M_contig50584_1_1) or (L_digitata_M_contig13542_1_1 and L_digitata_M_contig997_1_1) or (L_digitata_M_contig58593_2_1 and L_digitata_M_contig57740_2_1) or (L_digitata_M_contig3382_1_1) or (L_digitata_M_contig38976_1_1 and L_digitata_M_contig13693_1_1 and L_digitata_M_contig13693_2_1) or (L_digitata_M_contig124268_1_1 and L_digitata_M_contig36953_1_1 and L_digitata_M_contig91391_1_1) or (L_digitata_M_contig91391_1_1) or (L_digitata_M_contig50584_1_1 and L_digitata_M_contig120999_1_1) or (L_digitata_M_contig13693_1_1) or (L_digitata_M_contig36953_1_1) or (L_digitata_M_contig120999_1_1) or (L_digitata_M_contig8114_1_4) or (L_digitata_M_contig38976_1_1) or (L_digitata_M_contig26153_1_1) or (L_digitata_M_contig23222_1_1) or (L_digitata_M_contig23644_1_1) or (L_digitata_M_contig10239_1_1 and L_digitata_M_contig19330_2_1) or (L_digitata_M_contig66268_1_1 and L_digitata_M_contig32696_3_1 and L_digitata_M_contig9205_3_1) or (L_digitata_M_contig64013_1_1 and L_digitata_M_contig50584_1_1 and L_digitata_M_contig23222_1_1 and L_digitata_M_contig120999_1_1) or (L_digitata_M_contig9205_2_1) or (L_digitata_M_contig124268_1_1) or (L_digitata_M_contig53668_1_1) or (L_digitata_M_contig83345_1_1) or (L_digitata_M_contig9205_2_1 and L_digitata_M_contig3651_1_2) or (L_digitata_M_contig56720_1_1) or (L_digitata_M_contig32696_1_1 and L_digitata_M_contig71636_1_1) or (L_digitata_M_contig9205_1_1) | -

Subsystem: protein ubiquitination